AGORA2 Sarcina ventriculi ERR1022374: CoA synthesis
Organism: Sarcina ventriculi ERR1022374
9 reactions and 7 genes.

- apoprotein + CoA -> acyl carrier protein + H+ + adenosine 3,5-bismonophosphate(4-) in the cytosol. acyl-carrier protein synthase (EC 2.7.8.7), encoded by ERR1022374.contigs.RAST.CDS.189. MetaNetX MNXR81542.
- 3-methyl-2-oxobutanoate + H2O + 5,10-Methylenetetrahydrofolate -> 2-Dehydropantoate + 5,6,7,8-Tetrahydrofolate in the cytosol. 3-methyl-2-oxobutanoate hydroxymethyltransferase (EC 2.1.2.11), encoded by ERR1022374.contigs.RAST.CDS.435. MetaNetX MNXR3626.
- beta-alanine + ATP + (R)-Pantoate -> AMP + H+ + (R)-Pantothenate + Diphosphate in the cytosol. pantothenate synthase (EC 6.3.2.1), encoded by ERR1022374.contigs.RAST.CDS.436. MetaNetX MNXR4088.
- ATP + (R)-Pantothenate -> D-4-Phosphopantothenate + ADP + H+ in the cytosol. Pantothenate Kinase (EC 2.7.1.33), encoded by ERR1022374.contigs.RAST.CDS.550. Rhea 16376; KEGG R03018; MetaNetX MNXR103050.
- D-4-Phosphopantothenate + ATP + L-cysteine -> N-((R)-4-Phosphopantothenoyl)-L-cysteine + AMP + H+ + Diphosphate in the cytosol. Phosphopantothenate-Cysteine Ligase (EC 6.3.2.-, 6.3.2.5), encoded by ERR1022374.contigs.RAST.CDS.1829. Rhea 25159; KEGG R04230; MetaNetX MNXR103120.
- N-((R)-4-Phosphopantothenoyl)-L-cysteine + H+ -> CO2 + Pantetheine 4-phosphate in the cytosol. Phosphopantothenoylcysteine Decarboxylase (EC 4.1.1.36), encoded by ERR1022374.contigs.RAST.CDS.1829 and ERR1022374.contigs.RAST.CDS.1829. Rhea 16796; KEGG R03269; MetaNetX MNXR103098.
- ATP + H+ + Pantetheine 4-phosphate -> Dephospho-CoA + Diphosphate in the cytosol. Phosphopantetheine Adenylyltransferase (Ec 2.7.7.3), encoded by ERR1022374.contigs.RAST.CDS.1846. MetaNetX MNXR4514.
- ATP + Dephospho-CoA -> ADP + CoA + H+ in the cytosol. Dephospho Coenzyme A Kinase (EC 2.7.1.24), encoded by ERR1022374.contigs.RAST.CDS.1588. Rhea 18248; KEGG R00130; MetaNetX MNXR97762.
- D-4-Phosphopantothenate + CTP + L-cysteine -> N-((R)-4-Phosphopantothenoyl)-L-cysteine + CMP + H+ + Diphosphate in the cytosol. (R)-4-Phosphopantothenate:L-Cysteine Ligase Ec:6.3.2.5, encoded by ERR1022374.contigs.RAST.CDS.1829. MetaNetX MNXR4400.

Genes: ERR1022374.contigs.RAST.CDS.189, ERR1022374.contigs.RAST.CDS.1588, ERR1022374.contigs.RAST.CDS.435, ERR1022374.contigs.RAST.CDS.436, ERR1022374.contigs.RAST.CDS.550, ERR1022374.contigs.RAST.CDS.1829, ERR1022374.contigs.RAST.CDS.1846